A KEGG organism pathway
Organism: Salinimonas iocasae (Prokaryotes > Bacteria > other Gammaproteobacteria > Salinimonas)
Derived from the reference map by orthology, which does not show that the pathway is active here.

Reactions
- Propenoyl-CoA <=> 3-Hydroxypropionyl-CoA. 3-Hydroxypropionyl-CoA <=> Propenoyl-CoA + H2O (R03045, EC 4.2.1.17). Catalysed by 3-hydroxyacyl-CoA dehydrogenase / enoyl-CoA hydratase / 3-hydroxybutyryl-CoA epimerase: fadJ (FBQ74_11770); 3-hydroxyacyl-CoA dehydrogenase / enoyl-CoA hydratase / 3-hydroxybutyryl-CoA epimerase / enoyl-CoA isomerase: fadB (FBQ74_14845).
- 3-Oxopropanoate => Acetyl-CoA. 3-Oxopropanoate + CoA + NAD+ <=> Acetyl-CoA + CO2 + NADH + H+ (R00705, EC 1.2.1.18, 1.2.1.27). Catalysed by malonate-semialdehyde dehydrogenase (acetylating) / methylmalonate-semialdehyde dehydrogenase: FBQ74_08640.
- 3-Oxopropanoate => Acetyl-CoA. 3-Oxopropanoate + CoA + NADP+ <=> Acetyl-CoA + CO2 + NADPH + H+ (R00706, EC 1.2.1.18). Catalysed by malonate-semialdehyde dehydrogenase (acetylating) / methylmalonate-semialdehyde dehydrogenase: FBQ74_08640.
- beta-Alanine => Pantothenate. ATP + (R)-Pantoate + beta-Alanine <=> AMP + Diphosphate + Pantothenate (R02473, EC 6.3.2.1). Catalysed by pantoate--beta-alanine ligase: FBQ74_01995.
- L-Aspartate => beta-Alanine. L-Aspartate <=> beta-Alanine + CO2 (R00489, EC 4.1.1.15). Catalysed by glutamate decarboxylase: panP (FBQ74_01990).
- 3-Aminopropanal => beta-Alanine. 3-Aminopropanal + NAD+ + H2O <=> beta-Alanine + NADH + H+ (R00904, EC 1.2.1.3). Catalysed by aldehyde dehydrogenase (NAD+): FBQ74_15155.
- 4-Aminobutyraldehyde => 4-Aminobutanoate. 4-Aminobutyraldehyde + NAD+ + H2O <=> 4-Aminobutanoate + NADH + H+ (R02549, EC 1.2.1.3). Catalysed by aldehyde dehydrogenase (NAD+): FBQ74_15155.

The pathway described above: beta-Alanine metabolism - Salinimonas iocasae
KEGG pathway salk00410
Class: Metabolism > Metabolism of other amino acids
